Organism: Micrococcus flavus. Proteins placed by automatic annotation (unreviewed entries).

Member: glycine hydroxymethyltransferase (EC 2.1.2.1). Genes: glyA (BJ976_001723, A0A4Y8X172)
  (6R)-5,10-methylene-5,6,7,8-tetrahydrofolate + glycine + H2O = (6S)-5,6,7,8-tetrahydrofolate + L-serine [RHEA:15481]
Member: formate--tetrahydrofolate ligase (EC 6.3.4.3). Genes: fhs (BJ976_002152, A0A4Y8WZT8)
  (6S)-5,6,7,8-tetrahydrofolate + formate + ATP = (6R)-10-formyltetrahydrofolate + ADP + phosphate [RHEA:20221]
Member: methenyltetrahydrofolate cyclohydrolase (EC 3.5.4.9); methylenetetrahydrofolate dehydrogenase (NADP(+)) (EC 1.5.1.5). Genes: folD (BJ976_001722, A0A4Y8X3E0)
  (6R)-5,10-methenyltetrahydrofolate + H2O = (6R)-10-formyltetrahydrofolate + H(+) [RHEA:23700]
  (6R)-5,10-methylene-5,6,7,8-tetrahydrofolate + NADP(+) = (6R)-5,10-methenyltetrahydrofolate + NADPH [RHEA:22812]

Pathway: tetrahydrofolate interconversion (one-carbon metabolism) in Micrococcus flavus.
